One subsystem of EMBL GEMs Acidisphaera rubrifaciens HS AP3, a genome-scale metabolic model of Acidisphaera rubrifaciens HS AP3: 12 reactions and 3 genes.
The model file names no subsystems; reactions are grouped by the subsystem or pathway that their identifiers have in BiGG, VMH, KEGG or MetaCyc, so a group may be only a fragment of its pathway.

1. Murein D,D-carboxypeptidase (murein5p3p) (periplasm), EC 3.4.16.4
   H2O + Two linked disacharide pentapeptide and tripeptide murein units (uncrosslinked, middle of chain) → D-Alanine + Two linked disacharide tetrapeptide and tripeptide murein units (uncrosslinked, middle of chain)  (periplasm)
   Genes: WP_084623145.1

2. Murein L,D-carboxypeptidase (murein4p3p) (periplasm), EC 3.4.17.13
   H2O + Two linked disacharide tetrapeptide and tripeptide murein units (uncrosslinked, middle of chain) → D-Alanine + Two linked disacharide tripeptide murein units (uncrosslinked, middle of chain)  (periplasm)

3. Murein polymerizing transglycosylase
   2 Undecaprenyl-diphospho-N-acetylmuramoyl-(N-acetylglucosamine)-L-ala-D-glu-meso-2,6-diaminopimeloyl-D-ala-D-ala [cytosol] → 2 H+ [cytosol] + 2 Undecaprenyl diphosphate [cytosol] + Two linked disacharide pentapeptide murein units (uncrosslinked, middle of chain) [periplasm]
   Genes: WP_084623272.1

4. Murein crosslinking transpeptidase 1A:(A2pm->D-ala) (periplasm)
   Two linked disacharide pentapeptide murein units (uncrosslinked, middle of chain) → D-Alanine + Two disacharide linked murein units, pentapeptide crosslinked tetrapeptide (A2pm->D-ala) (middle of chain)  (periplasm)
   Genes: WP_048861178.1 or WP_084623272.1

5. Murein D,D-carboxypeptidase (murein5px4p) (periplasm), EC 3.4.16.4
   H2O + Two disacharide linked murein units, pentapeptide crosslinked tetrapeptide (A2pm->D-ala) (middle of chain) → D-Alanine + Two disacharide linked murein units, tetrapeptide corsslinked tetrapeptide (A2pm->D-ala) (middle of chain)  (periplasm)
   Genes: WP_084623145.1

6. Murein crosslinking transpeptidase 1B:(A2pm->A2pm) (periplasm)
   Two linked disacharide pentapeptide murein units (uncrosslinked, middle of chain) → D-Alanyl-D-alanine + Two disacharide linked murein units, pentapeptide corsslinked tripeptide (A2pm->A2pm) (middle of chain)  (periplasm)
   Genes: WP_048861178.1

7. Murein D,D-carboxypeptidase (murein5p5p) (periplasm), EC 3.4.16.4
   H2O + Two linked disacharide pentapeptide murein units (uncrosslinked, middle of chain) → D-Alanine + Two linked disacharide pentapeptide and tetrapeptide murein units (uncrosslinked, middle of chain)  (periplasm)
   Genes: WP_084623145.1

8. Murein D,D-carboxypeptidase (murein5p4p) (periplasm), EC 3.4.16.4
   H2O + Two linked disacharide pentapeptide and tetrapeptide murein units (uncrosslinked, middle of chain) → D-Alanine + Two linked disacharide tetrapeptide murein units (uncrosslinked, middle of chain)  (periplasm)
   Genes: WP_084623145.1

9. Murein L,D-carboxypeptidase (murein4p4p) (periplasm), EC 3.4.17.13
   H2O + Two linked disacharide tetrapeptide murein units (uncrosslinked, middle of chain) → D-Alanine + Two linked disacharide tetrapeptide and tripeptide murein units (uncrosslinked, middle of chain)  (periplasm)

10. Murein polymerizing transglycosylase 2 (three linked units)
   Undecaprenyl-diphospho-N-acetylmuramoyl-(N-acetylglucosamine)-L-ala-D-glu-meso-2,6-diaminopimeloyl-D-ala-D-ala [cytosol] + Two linked disacharide pentapeptide murein units (uncrosslinked, middle of chain) [periplasm] → H+ [cytosol] + Undecaprenyl diphosphate [cytosol] + Three linked disacharide pentapeptide murein units (uncrosslinked, middle of chain) [periplasm]

11. Murein crosslinking transpeptidase 1A:(A2pm->D-ala) (periplasm)
   Three linked disacharide pentapeptide murein units (uncrosslinked, middle of chain) → 2 D-Alanine + Three disacharide linked murein units (pentapeptide crosslinked tetrapeptide (A2pm->D-ala) tetrapeptide corsslinked tetrapeptide (A2pm->D-ala)) (middle of chain)  (periplasm)
   Genes: WP_048861178.1 or WP_084623272.1

12. Murein D,D-carboxypeptidase (murein5px4px4p) (periplasm), EC 3.4.16.4
   H2O + Three disacharide linked murein units (pentapeptide crosslinked tetrapeptide (A2pm->D-ala) tetrapeptide corsslinked tetrapeptide (A2pm->D-ala)) (middle of chain) → D-Alanine + Three disacharide linked murein units (tetrapeptide crosslinked tetrapeptide (A2pm->D-ala) & tetrapeptide corsslinked tetrapeptide (A2pm->D-ala)) (middle of chain)  (periplasm)
   Genes: WP_084623145.1

Subsystem: Murein Biosynthesis